One subsystem of AGORA2 Extibacter muris DSM 28560, a genome-scale metabolic model of Extibacter muris DSM 28560, version 2.01: 12 reactions and 12 genes.

- 5-amino-1-(5-phospho-D-ribosyl)imidazole-4-carboxylate + H+ → 5-amino-1-(5-phospho-D-ribosyl)imidazole + CO2 in the cytosol. 5aizc decarboxylase (EC 4.1.1.21), encoded by (unknown gene and Extibacter_muris_DSM_28560__.RAST.CDS.2522) or Extibacter_muris_DSM_28560__.RAST.CDS.2522.
- Allantoin + H2O → allantoate + H+ in the cytosol. allantoinase (EC 3.5.2.5), encoded by Extibacter_muris_DSM_28560__.RAST.CDS.1879 or Extibacter_muris_DSM_28560__.RAST.CDS.1877.
- H2O + IMP → Inosine + phosphate in the cytosol. 5-Nucleotidase (IMP) (EC 3.1.3.5, 3.1.3.99), encoded by Extibacter_muris_DSM_28560__.RAST.CDS.3774.
- Inosine + phosphate ⇌ Hypoxanthine + alpha-D-Ribose 1-phosphate in the cytosol. Purine-Nucleoside Phosphorylase (Inosine) (EC 2.4.2.1, 2.4.2.15), encoded by Extibacter_muris_DSM_28560__.RAST.CDS.2854.
- Deoxyinosine + phosphate ⇌ 2-Deoxy-D-ribose 1-phosphate + Hypoxanthine in the cytosol. Purine-Nucleoside Phosphorylase (Deoxyinosine) (EC 2.4.2.1, 2.4.2.4), encoded by Extibacter_muris_DSM_28560__.RAST.CDS.2854.
- 2-deoxyadenosine + phosphate ⇌ 2-Deoxy-D-ribose 1-phosphate + Adenine in the cytosol. Purine-Nucleoside Phosphorylase (Deoxyadenosine) (EC 2.4.2.1), encoded by Extibacter_muris_DSM_28560__.RAST.CDS.2854.
- Deoxyguanosine + phosphate ⇌ 2-Deoxy-D-ribose 1-phosphate + Guanine in the cytosol. Purine-Nucleoside Phosphorylase (Deoxyguanosine) (EC 2.4.2.1, 2.4.2.4), encoded by Extibacter_muris_DSM_28560__.RAST.CDS.2854.
- Guanosine + phosphate ⇌ Guanine + alpha-D-Ribose 1-phosphate in the cytosol. Purine-Nucleoside Phosphorylase (Guanosine) (EC 2.4.2.1, 2.4.2.15), encoded by Extibacter_muris_DSM_28560__.RAST.CDS.2854.
- NAD+ + (-)-Ureidoglycolate → H+ + NADH + Oxalureate in the cytosol. ureidoglycolate dehydrogenase (EC 1.1.1.154), encoded by Extibacter_muris_DSM_28560__.RAST.CDS.1885.
- NADP+ + (-)-Ureidoglycolate ⇌ H+ + NADPH + Oxalureate in the cytosol. (S)-urdglyc[c]:nad[c]P+ oxidoreductase (EC 1.1.1.154), encoded by Extibacter_muris_DSM_28560__.RAST.CDS.1885.
- Diphosphate + Xanthosine 5-phosphate ⇌ 5-Phospho-alpha-D-ribose 1-diphosphate + Xanthine in the cytosol. Xanthine phosphoribosyltransferase, reversible (EC 2.4.2.22, 2.4.2.8), encoded by Extibacter_muris_DSM_28560__.RAST.CDS.1533 or Extibacter_muris_DSM_28560__.RAST.CDS.3992.
- H2O + NAD+ + Xanthine → H+ + NADH + Urate in the cytosol. Xanthine:NAD+ Oxidoreductase (EC 1.17.1.4), encoded by (Extibacter_muris_DSM_28560__.RAST.CDS.3825 or Extibacter_muris_DSM_28560__.RAST.CDS.3204) and Extibacter_muris_DSM_28560__.RAST.CDS.3827 and Extibacter_muris_DSM_28560__.RAST.CDS.3826.

Genes: Extibacter_muris_DSM_28560__.RAST.CDS.2522, Extibacter_muris_DSM_28560__.RAST.CDS.1879, Extibacter_muris_DSM_28560__.RAST.CDS.1877, Extibacter_muris_DSM_28560__.RAST.CDS.3774, Extibacter_muris_DSM_28560__.RAST.CDS.2854, Extibacter_muris_DSM_28560__.RAST.CDS.1885, Extibacter_muris_DSM_28560__.RAST.CDS.1533, Extibacter_muris_DSM_28560__.RAST.CDS.3992, Extibacter_muris_DSM_28560__.RAST.CDS.3825, Extibacter_muris_DSM_28560__.RAST.CDS.3204, Extibacter_muris_DSM_28560__.RAST.CDS.3827, Extibacter_muris_DSM_28560__.RAST.CDS.3826

Subsystem: Purine catabolism